MapMan bin: Cell wall organisation > hemicellulose > arabinogalactan > modification
Species: Brachypodium distachyon
Database: MapMan bin assignment (PLAZA 5.0)
Identifier: 21.2.5.2
Parent bin: Cell wall organisation > hemicellulose > arabinogalactan
Child terms with annotated genes: Cell wall organisation > hemicellulose > arabinogalactan > modification > beta-1,3-galactosidase (GH43) (2)

Cell wall organisation > hemicellulose > arabinogalactan > modification > beta-1,3-galactosidase (GH43) (2):
- LOC100836340 (uncharacterized LOC100836340)
- LOC104581847 (uncharacterized LOC104581847)
